Organism: Homo sapiens

Components:
- ABCA8 (ABC-type organic anion transporter ABCA8, UniProt O94911)
- CST2 (Cystatin-SA, UniProt P09228)
- MUC7 (Mucin-7, UniProt Q8TAX7)

hu.MAP: huMAP3_08894.1
Evidence: machine learning method evidence used in automatic assertion (ECO:0008004)

Complex: Predicted complex ABCA8-CST2-MUC7
Complex Portal accession: CPX-16506